# Peroxisome - Cotesia glomerata
KEGG pathway cglo04146
Organism: Cotesia glomerata (Eukaryotes > Animals > Insects > Hymenoptera)
Derived from the reference map by orthology, which does not show that the pathway is active here.
Only part of this genome's gene assignments is listed here.
Class: Cellular Processes > Transport and catabolism

Interactions and regulation (reference wiring, genes placed by orthology)
Pex1 is linked to Pex6 (relation type not given).
Pex13 is linked to Pex14 (relation type not given).
Pex5 is linked to Pex14 (relation type not given).

Genes
Idh (123261974): isocitrate dehydrogenase [K00031; EC 1.1.1.42]
Daao1 (123275080): D-aspartate oxidase [K00272; EC 1.4.3.1]
123265763: phytanoyl-CoA hydroxylase [K00477; EC 1.14.11.18]
Dhap-at (123272064): glyceronephosphate O-acyltransferase [K00649; EC 2.3.1.42]
Agps (123264581): alkyldihydroxyacetonephosphate synthase [K00803; EC 2.5.1.26]
Agxt (123266265): alanine--glyoxylate aminotransferase isoform X1 [K00830; EC 2.6.1.44, 2.6.1.45, 2.6.1.51]
123264428: mevalonate kinase [K00869; EC 2.7.1.36]
123259703: malonyl-CoA decarboxylase [K01578; EC 4.1.1.9]
Hmgcl (123265974): hydroxymethylglutaryl-CoA lyase [K01640; EC 4.1.3.4]
Amacr (123273236): alpha-methylacyl-CoA racemase [K01796; EC 5.1.99.4]
123268137: catalase [K03781; EC 1.11.1.6]
Sod2 (123268446): superoxide dismutase, Fe-Mn family [K04564; EC 1.15.1.1]
Sod1 (123258781): superoxide dismutase [Cu-Zn] [K04565; EC 1.15.1.1]
ABCD (123272037): ATP-binding cassette, subfamily D (ALD), member 2 [K05676; EC 7.6.2.4]
Pmp70 (123261010): ATP-binding cassette, subfamily D (ALD), member 3 [K05677; EC 7.6.2.4]
Pex2 (123273255): peroxin-2 [K06664; EC 2.3.2.27, 2.3.2.36]
ScpX (123263667): sterol carrier protein 2 [K08764; EC 2.3.1.176]
Prx5 (123258744): peroxiredoxin 5 [K11187; EC 1.11.1.24]
Hao (123273237): (S)-2-hydroxy-acid oxidase [K11517; EC 1.1.3.15]
Hacl (123270220): 2-hydroxyacyl-CoA lyase [K12261; EC 4.1.2.63]
Mfe2 (123268667): (3R)-3-hydroxyacyl-CoA dehydrogenase / 3a,7a,12a-trihydroxy-5b-cholest-24-enoyl-CoA hydratase / enoyl-CoA hydratase 2 [K12405; EC 1.1.1.-, 4.2.1.107, 4.2.1.119]
123274809: Delta3,5-Delta2,4-dienoyl-CoA isomerase [K12663; EC 5.3.3.21]
Pmvk (123273315): phosphomevalonate kinase [K13273; EC 2.7.4.2]
Prx2 (123264272): peroxiredoxin 1 [K13279; EC 1.11.1.24]
Pex16 (123270340): peroxin-16 [K13335]
Pex3 (123263461): peroxin-3 [K13336]
Pex19 (123273709): peroxin-19 [K13337]
Pex1 (123263673): peroxin-1 [K13338; EC 3.6.4.-]
Pex6 (123258476): peroxin-6 [K13339; EC 3.6.4.-]
Pex5 (123274656): peroxin-5 [K13342]
Pex14 (123270616): peroxin-14 [K13343]
Pex13 (123266910): peroxin-13 [K13344]
Pex12 (123259313): peroxin-12 [K13345]
Pex10 (123259513): peroxin-10 [K13346; EC 2.3.2.27]
123266271: peroxisomal membrane protein 2 [K13347]
123274546: Mpv17-like protein [K13349]
Pex11ab (123269903): peroxin-11B [K13352]
Pex11c (123267360): peroxin-11C [K13353]
PMP34 (123265751): solute carrier family 25 (peroxisomal adenine nucleotide transporter), member 17 [K13354]
123260728: acyl-coenzyme A diphosphatase NUDT19, mitochondrial [K13355; EC 3.6.1.77]
